Glyoxylate and dicarboxylate metabolism in Microbacterium hydrocarbonoxydans SA35
Subsystem of EMBL GEMs Microbacterium hydrocarbonoxydans SA35, a genome-scale metabolic model of Microbacterium hydrocarbonoxydans SA35. It holds 3 reactions and 4 genes.
The model file names no subsystems; reactions are grouped by the subsystem or pathway that their identifiers have in BiGG, VMH, KEGG or MetaCyc, so a group may be only a fragment of its pathway.

reaction | equation | compartment | EC | gene rule | PMID
Glycolate oxidase | Glycolate + O2 -> Glyoxylate + Hydrogen peroxide | cytosol | 1.1.3.15 | WP_045258009.1 | -
Glyoxylate oxidase | Glyoxylate + H2O + NAD+ -> 2 H+ + NADH + Oxalate | cytosol | - | WP_045257374.1 or WP_045258028.1 | -
Serine-glyoxilate aminotransferase | Glyoxylate + L-Serine <-> Glycine + Hydroxypyruvate | cytosol | 2.6.1.45 | WP_045257414.1 | -